Cysteine and methionine metabolism - Lichenihabitans sp. PAMC28606
KEGG pathway liz00270
Organism: Lichenihabitans sp. PAMC28606 (Prokaryotes > Bacteria > Alphaproteobacteria > Lichenihabitans)
Derived from the reference map by orthology, which does not show that the pathway is active here.
Class: Metabolism > Amino acid metabolism

Cysteine biosynthesis, serine => cysteine (module M00021, complete in this genome)
1) L-Serine <=> O-Acetyl-L-serine. L-Serine + Acetyl-CoA <=> O-Acetyl-L-serine + CoA (R00586, EC 2.3.1.30). Catalysed by serine O-acetyltransferase: LGH83_11640, cysE (LGH83_19835).
2) O-Acetyl-L-serine + Hydrogen sulfide => L-Cysteine. O-Acetyl-L-serine + Hydrogen sulfide <=> L-Cysteine + Acetate (R00897, EC 2.5.1.47). Catalysed by cysteine synthase: cysK (LGH83_18685), LGH83_03855.

Methionine biosynthesis, aspartate => homoserine => methionine (module M00017, partly present)
1) L-Aspartate => 4-Phospho-L-aspartate. ATP + L-Aspartate <=> ADP + 4-Phospho-L-aspartate (R00480, EC 2.7.2.4). Catalysed by aspartate kinase: LGH83_00490.
2) 4-Phospho-L-aspartate => L-Aspartate 4-semialdehyde. L-Aspartate 4-semialdehyde + Orthophosphate + NADP+ <=> 4-Phospho-L-aspartate + NADPH + H+ (R02291, EC 1.2.1.11). Catalysed by aspartate-semialdehyde dehydrogenase: LGH83_09910.
3) L-Aspartate 4-semialdehyde <=> L-Homoserine. L-Homoserine + NAD+ <=> L-Aspartate 4-semialdehyde + NADH + H+ (R01773, EC 1.1.1.3). Catalysed by homoserine dehydrogenase: LGH83_02735. Alternatively: L-Homoserine + NADP+ <=> L-Aspartate 4-semialdehyde + NADPH + H+ (R01775, EC 1.1.1.3). Catalysed by homoserine dehydrogenase: LGH83_02735.
4) L-Homoserine <=> O-Succinyl-L-homoserine. Succinyl-CoA + L-Homoserine <=> CoA + O-Succinyl-L-homoserine (R01777, EC 2.3.1.46). Catalysed by homoserine O-acetyltransferase/O-succinyltransferase: LGH83_00225, LGH83_06055; homoserine O-succinyltransferase/O-acetyltransferase: LGH83_11370.
5) O-Succinyl-L-homoserine => L-Cystathionine. Reaction R03260. No gene is listed for this step.
6) From the product of step 3: L-Homoserine => O-Phospho-L-homoserine. Reaction R01771. No gene is listed for this step.
7) O-Phospho-L-homoserine => L-Cystathionine. Reaction R13363. No gene is listed for this step.
8) L-Cystathionine => L-Homocysteine. L-Cystathionine + H2O <=> L-Homocysteine + Ammonia + Pyruvate (R01286, EC 4.4.1.13). Catalysed by cysteine-S-conjugate beta-lyase: metC (LGH83_02540).
9) L-Homocysteine => L-Methionine. 5-Methyltetrahydrofolate + L-Homocysteine <=> Tetrahydrofolate + L-Methionine (R00946, EC 2.1.1.13). Catalysed by 5-methyltetrahydrofolate--homocysteine methyltransferase: metH (LGH83_16425).

Methionine degradation (module M00035, partly present)
1) L-Methionine => S-Adenosyl-L-methionine. Orthophosphate + Diphosphate + S-Adenosyl-L-methionine <=> ATP + L-Methionine + H2O (R00177, EC 2.5.1.6). Catalysed by S-adenosylmethionine synthetase: metK (LGH83_06530).
2) S-Adenosyl-L-methionine => S-Adenosyl-L-homocysteine. Reaction R04858. No gene is listed for this step.
3) S-Adenosyl-L-homocysteine => L-Homocysteine. S-Adenosyl-L-homocysteine + H2O <=> Adenosine + L-Homocysteine (R00192, EC 3.13.2.1). Catalysed by adenosylhomocysteinase: ahcY (LGH83_07525).
4) L-Serine + L-Homocysteine => L-Cystathionine. Reaction R01290. No gene is listed for this step.

Further reactions
  5'-Methylthioadenosine => S-Methyl-5-thio-D-ribose 1-phosphate. 5'-Methylthioadenosine + Orthophosphate <=> Adenine + S-Methyl-5-thio-D-ribose 1-phosphate (R01402, EC 2.4.2.28). Catalysed by 5'-methylthioadenosine phosphorylase: LGH83_06665; purine-nucleoside/S-methyl-5'-thioadenosine phosphorylase / adenosine deaminase: pgeF (LGH83_13295).
  S-Methyl-5-thio-D-ribose 1-phosphate <=> S-Methyl-5-thio-D-ribulose 1-phosphate (R04420, EC 5.3.1.23). Catalysed by methylthioribose-1-phosphate isomerase: mtnA (LGH83_02825).
  Methanethiol => L-Methionine. O-Acetyl-L-homoserine + Methanethiol <=> L-Methionine + Acetate (R00651, EC 2.5.1.49). Catalysed by O-acetylhomoserine (thiol)-lyase: LGH83_11365.
  L-Homoserine => O-Acetyl-L-homoserine. Acetyl-CoA + L-Homoserine <=> CoA + O-Acetyl-L-homoserine (R01776, EC 2.3.1.31). Catalysed by homoserine O-acetyltransferase/O-succinyltransferase: LGH83_00225, LGH83_06055; homoserine O-succinyltransferase/O-acetyltransferase: LGH83_11370.
  O-Acetyl-L-homoserine => L-Homocysteine. O-Acetyl-L-homoserine + Hydrogen sulfide <=> L-Homocysteine + Acetate (R01287, EC 2.5.1.49). Catalysed by O-acetylhomoserine (thiol)-lyase: LGH83_11365.
  O-Acetyl-L-homoserine => L-Homocysteine. O-Acetyl-L-homoserine + Thiosulfate + Thioredoxin + H+ <=> L-Homocysteine + Sulfite + Thioredoxin disulfide + Acetate (R02026). Catalysed by O-acetylhomoserine (thiol)-lyase: LGH83_11365.
  2-Oxobutanoate <=> (S)-2-Aminobutanoate. (S)-2-Aminobutanoate + 2-Oxoglutarate <=> 2-Oxobutanoate + L-Glutamate (R10991, EC 2.6.1.42). Catalysed by branched-chain amino acid aminotransferase: LGH83_14540, LGH83_15760.
  (S)-2-Aminobutanoate => gamma-L-Glutamyl-L-2-aminobutyrate. ATP + L-Glutamate + (S)-2-Aminobutanoate <=> ADP + Orthophosphate + gamma-L-Glutamyl-L-2-aminobutyrate (R10993, EC 6.3.2.2). Catalysed by glutamate---cysteine ligase: LGH83_14605.
  gamma-L-Glutamyl-L-2-aminobutyrate => Ophthalmate. ATP + gamma-L-Glutamyl-L-2-aminobutyrate + Glycine <=> ADP + Orthophosphate + Ophthalmate (R10994, EC 6.3.2.3). Catalysed by glutathione synthase: gshB (LGH83_19615).
  O-Succinyl-L-homoserine => L-Homocysteine. O-Succinyl-L-homoserine + Hydrogen sulfide <=> L-Homocysteine + Succinate (R01288, EC 2.5.1.-). Catalysed by O-succinylhomoserine sulfhydrylase: LGH83_01500.
  L-Cysteine <=> Pyruvate. L-Cysteine + H2O <=> Hydrogen sulfide + Pyruvate + Ammonia (R00782, EC 4.4.1.13). Catalysed by cysteine-S-conjugate beta-lyase: metC.
  3-Sulfino-L-alanine => 3-Sulfinylpyruvate. 3-Sulfino-L-alanine + 2-Oxoglutarate <=> 3-Sulfinylpyruvate + L-Glutamate (R02619, EC 2.6.1.1). Catalysed by aspartate aminotransferase: LGH83_15800.
  Mercaptopyruvate => Pyruvate. Mercaptopyruvate + Thioredoxin <=> Hydrogen sulfide + Pyruvate + Thioredoxin disulfide (R03105, EC 2.8.1.2). Catalysed by thiosulfate/3-mercaptopyruvate sulfurtransferase: sseA (LGH83_03755).
  L-Cysteine <=> Mercaptopyruvate. L-Cysteine + 2-Oxoglutarate <=> Mercaptopyruvate + Glutamate (R00896, EC 2.6.1.1). Catalysed by aspartate aminotransferase: LGH83_15800.
  L-Cysteate <=> 3-Sulfopyruvate. L-Cysteate + 2-Oxoglutarate <=> 3-Sulfopyruvate + L-Glutamate (R02433, EC 2.6.1.1). Catalysed by aspartate aminotransferase: LGH83_15800.
  L-Cystine => Thiocysteine. L-Cystine + H2O <=> Pyruvate + Ammonia + Thiocysteine (R02408, EC 4.4.1.13). Catalysed by cysteine-S-conjugate beta-lyase: metC.
  O-Phospho-L-serine <=> 3-Phosphonooxypyruvate. O-Phospho-L-serine + 2-Oxoglutarate <=> 3-Phosphonooxypyruvate + L-Glutamate (R04173, EC 2.6.1.52). Catalysed by phosphoserine aminotransferase: LGH83_05725.
  3-Phosphonooxypyruvate <=> 3-Phospho-D-glycerate. 3-Phospho-D-glycerate + NAD+ <=> 3-Phosphonooxypyruvate + NADH + H+ (R01513, EC 1.1.1.95). Catalysed by D-3-phosphoglycerate dehydrogenase / 2-oxoglutarate reductase: LGH83_10255, serA (LGH83_05730).
  O-Phospho-L-serine => L-Cysteine. O-Phospho-L-serine + Hydrogen sulfide <=> L-Cysteine + Orthophosphate (R07274, EC 2.5.1.47). Catalysed by cysteine synthase: cysK, LGH83_03855.
  (2R)-3-Sulfolactate <=> 3-Sulfopyruvate. (2R)-3-Sulfolactate + NAD+ <=> 3-Sulfopyruvate + NADH + H+ (R07136, EC 1.1.1.37). Catalysed by malate dehydrogenase: mdh (LGH83_13040).

Modules complete in this genome
  Cysteine biosynthesis, serine => cysteine (M00021)
